Vesicle trafficking > endocytic trafficking > Retromer-mediated protein recycling > Retromer complex > component VPS29
Capsicum annuum, MapMan bin assignment (PLAZA 5.0)

Identifier: 22.4.2.1.2
Parent bin: Vesicle trafficking > endocytic trafficking > Retromer-mediated protein recycling > Retromer complex

Genes assigned to this bin (1):
- CAN.G1305.7
